Organism: Rattus norvegicus (translated from human by orthology)
Evidence: text mining, prediction, high-throughput screens or automatic expansion of pathway diagrams; not curated as such by hand

Text-mined or predicted regulation:
- Jun (Transcription factor Jun) induces transcription of [this gene product] [ExTRI; PMID 23572161]
- Transcription factors without a cited paper, each regulates transcription of [this gene product]: A0A8I5ZMQ8, Ets1, Gata2, Mitf [PAZAR, DoRothEA confidence D]; A6IXY6 [ENCODE-proximal]; Ep300, Jund, Tal1 [ENCODE-distal]

Target: Cpb2
Identifier: Q9EQV9
Protein name: Carboxypeptidase B2